# RNA processing > RNA homeostasis > NGD No-Go Decay

Organism: Oryza sativa Japonica Group
Source: MapMan bin assignment (MapMan store resource 541)

RNA processing > RNA homeostasis > NGD No-Go Decay > DOM34-HBS1 aberrant mRNA detection complex (4):
LOC4326095, LOC4337409, LOC4336848, LOC9269039

RNA processing > RNA homeostasis > NGD No-Go Decay > Ribosome-associated Quality Control (RQC) complex (3):
- LOC4327816 (E3 ubiquitin-protein ligase listerin)
- LOC4347571 (uncharacterized LOC4347571)
- LOC4352539 (uncharacterized LOC4352539)

RNA processing > RNA homeostasis > NGD No-Go Decay > peptidyl-tRNA hydrolase (VMS1) (1):
LOC4336732

Identifier: 16.4.7
Parent bin: RNA processing > RNA homeostasis
Child terms with annotated genes: RNA processing > RNA homeostasis > NGD No-Go Decay > DOM34-HBS1 aberrant mRNA detection complex (4); RNA processing > RNA homeostasis > NGD No-Go Decay > Ribosome-associated Quality Control (RQC) complex (3); RNA processing > RNA homeostasis > NGD No-Go Decay > peptidyl-tRNA hydrolase (VMS1) (1)
